Organism: Marinifilum breve. Proteins placed by automatic annotation (unreviewed entries).

Sub-pathway: lipid IV(A) from (3R)-3-hydroxytetradecanoyl-[acyl-carrier-protein] and UDP-N-acetyl-alpha-D-glucosamine
Step 2 of 6: UDP-3-O-acyl-N-acetylglucosamine deacetylase (EC 3.5.1.108); 3-hydroxyacyl-[acyl-carrier-protein] dehydratase (EC 4.2.1.59). Genes: lpxC (DF185_18105, A0A2V3ZTZ2)
  a UDP-3-O-[(3R)-3-hydroxyacyl]-N-acetyl-alpha-D-glucosamine + H2O = a UDP-3-O-[(3R)-3-hydroxyacyl]-alpha-D-glucosamine + acetate [RHEA:67816]
  a (3R)-hydroxyacyl-[ACP] = a (2E)-enoyl-[ACP] + H2O [RHEA:13097]
Step 6 of 6: tetraacyldisaccharide 4'-kinase (EC 2.7.1.130). Genes: lpxK (DF185_13775, A0A2V3ZX26)
  a lipid A disaccharide + ATP = a lipid IVA + ADP + H(+) [RHEA:67840]

Pathway: lipid IV(A) biosynthesis (glycolipid biosynthesis) in Marinifilum breve.
